A KEGG organism pathway
Organism: Amycolatopsis nalaikhensis (Prokaryotes > Bacteria > Actinomycetota > Amycolatopsis)
The steps and any description are KEGG's general ones. This genome's genes are matched to them by orthology.
Only part of this genome's gene assignments is listed here.

Reactions
- 2,5-Dichloro-carboxymethylenebut-2-en-4-olide => 2,5-Dichloro-4-oxohex-2-enedioate. 2,5-Dichloro-carboxymethylenebut-2-en-4-olide + H2O <=> 2,5-Dichloro-4-oxohex-2-enedioate (R06835, EC 3.1.1.45). Catalysed by carboxymethylenebutenolidase: QP939_14705, QP939_27080.
- Chloroacetic acid => Glycolate. Chloroacetic acid + H2O <=> Glycolate + Hydrochloric acid (R05287, EC 3.8.1.2). Catalysed by 2-haloacid dehalogenase: QP939_36220, QP939_40490.
- cis-2-Chloro-4-carboxymethylenebut-2-en-1,4-olide => 2-Chloromaleylacetate. cis-2-Chloro-4-carboxymethylenebut-2-en-1,4-olide + H2O <=> 2-Chloromaleylacetate (R05511, EC 3.1.1.45). Catalysed by carboxymethylenebutenolidase: QP939_14705, QP939_27080.
- trans-4-Carboxymethylenebut-2-en-4-olide => 2-Maleylacetate. trans-4-Carboxymethylenebut-2-en-4-olide + H2O <=> 2-Maleylacetate (R06838, EC 3.1.1.45). Catalysed by carboxymethylenebutenolidase: QP939_14705, QP939_27080.
- 4-Chlorocatechol => 3-Chloro-cis,cis-muconate. 4-Chlorocatechol + Oxygen <=> 3-Chloro-cis,cis-muconate (R04258, EC 1.13.11.1). Catalysed by catechol 1,2-dioxygenase: catA (QP939_37730), catA (QP939_42560).
- cis-4-Carboxymethylenebut-2-en-4-olide => 2-Maleylacetate. cis-4-Carboxymethylenebut-2-en-4-olide + H2O <=> 2-Maleylacetate (R03893, EC 3.1.1.45). Catalysed by carboxymethylenebutenolidase: QP939_14705, QP939_27080.
- Protoanemonin => cis-Acetylacrylate. Protoanemonin + H2O <=> cis-Acetylacrylate (R05510, EC 3.1.1.45). Catalysed by carboxymethylenebutenolidase: QP939_14705, QP939_27080.
- Tetrachlorocatechol => Tetrachloro-cis,cis-muconate. Tetrachlorocatechol + Oxygen <=> Tetrachloro-cis,cis-muconate (R09134, EC 1.13.11.1). Catalysed by catechol 1,2-dioxygenase: catA.
- 2,3,5-Trichlorodienelactone => 2,3,5-Trichloromaleylacetate. 2,3,5-Trichlorodienelactone + H2O <=> 2,3,5-Trichloromaleylacetate (R09136, EC 3.1.1.45). Catalysed by carboxymethylenebutenolidase: QP939_14705, QP939_27080.

This pathway is Chlorocyclohexane and chlorobenzene degradation - Amycolatopsis nalaikhensis.
KEGG pathway anw00361
Class: Metabolism > Xenobiotics biodegradation and metabolism
